Clusters of the STRING functional association network
Organism: Neurospora crassa OR74A
Each line gives the genes, then the name.

NCU05458, NCU05771, NCU02589, NCU07491, NCU01865, NCU02412, NCU16785, NCU16784, NCU08889, NCU16903 -> Mixed, incl. Regulation of plasma membrane sterol distribution, and Cul8-RING ubiquitin ligase complex
NCU05458, NCU01865, NCU02412, NCU08889, NCU16903 -> Mixed, incl. Cul8-RING ubiquitin ligase complex, and Whi5 like
NCU04314, NCU07691, cbp-4, NCU00632, NCU03370, NCU09079, NCU03174 -> Mixed, incl. Lipase-like, and Type I phosphodiesterase/nucleotide pyrophosphatase/phosphate transferase
NCU06655, NCU01336, NCU09852, NCU05798, NCU04416 -> Mixed, incl. Lipase-like, and Alkaloid metabolic process
tzn-2, NCU08720, aod-1, NCU08773, aod-2, NCU01835, NCU04299, NCU03760, NCU01053, NCU06758, NCU02031, Aod-5, NCU07237, NCU03378, NCU05045, NCU03408, NCU00013, NCU04392, NCU04591, NCU09289, NCU07750, NCU09165, NCU06912, NCU09586, NCU04752, NCU07120, stk-33, NCU05580, NCU05541, NCU01407, NCU05203, NCU05202, NCU06570, NCU06973, NCU08561, NCU08575, NCU08574, NCU08747, NCU00764, NCU00732, NCU00698, NCU02623, NCU02612, NCU02488, NCU08096, NCU08060, NCU02327, NCU07678, NCU09144 -> Mostly uncharacterized, incl. Monooxygenase, and Integral component of mitochondrial inner membrane
tzn-2, NCU08720, aod-1, aod-2, NCU01053, NCU02031, Aod-5, NCU05045, NCU03408, NCU04392, NCU04591, NCU09165, NCU06912, NCU04752, NCU07120, stk-33, NCU05580, NCU01407, NCU05203, NCU05202, NCU08561, NCU08747, NCU00732, NCU02623, NCU02612, NCU02488, NCU08096, NCU08060, NCU07678, NCU09144 -> Mostly uncharacterized, incl. Monooxygenase, and PAS fold
NCU08720, NCU02031, NCU05045, NCU04591, NCU09165, NCU06912, NCU08561, NCU08747, NCU00732, NCU02612, NCU08096, NCU08060 -> Mostly uncharacterized, incl. Cytochrome P450, E-class, CYP52, fungi, and Alternaria alternata allergen 1
NCU08720, NCU04591, NCU06912, NCU00732, NCU08096 -> Mixed, incl. Alternaria alternata allergen 1, and Phenol hydroxylase, C-terminal TRX-fold domain superfamily
tzn-2, aod-1, aod-2, NCU01053, Aod-5, NCU03408, NCU04392, NCU04752, stk-33, NCU05203, NCU05202, NCU02623, NCU07678, NCU09144 -> Mostly uncharacterized, incl. PAS fold, and Alternative oxidase
NCU03408, NCU04392, NCU04752, NCU05203, NCU05202, NCU02623, NCU07678, NCU09144 -> Mixed, incl. Hypoxia induced protein, domain, and Nitric oxide biosynthetic process
NCU01705, NCU04407, NCU09959, NCU00504, rmt-1 -> eRF1 methyltransferase complex, and tRNA (m2G10) methyltransferase complex
aod-1, aod-2, NCU01053, Aod-5, stk-33 -> Mixed, incl. PAS fold, and Alternative oxidase
NCU08773, NCU04299, NCU03760, NCU06758, NCU07237, NCU03378, NCU00013, NCU09289, NCU07750, NCU09586, NCU05541, NCU06570, NCU06973, NCU08575, NCU08574, NCU00764, NCU00698, NCU02327 -> Mostly uncharacterized, incl. Acetyltransferase (GNAT) domain, and Raffinose alpha-galactosidase activity
NCU08773, NCU04299, NCU03760, NCU06758, NCU03378, NCU00013, NCU09289, NCU07750, NCU06570, NCU06973, NCU08574, NCU00698, NCU02327 -> Mostly uncharacterized, incl. Acetyltransferase (GNAT) domain, and Raffinose alpha-galactosidase activity
NCU04299, NCU03378, NCU00013, NCU09289, NCU06570, NCU06973, NCU00698 -> Mostly uncharacterized, incl. Dynamin
NCU10910, NCU04322, NCU03402, NCU04418, NCU04391, NCU04886, NCU09978, NCU09640, NCU07740, NCU09876, NCU09551, NCU09172, NCU06077, NCU06040, NCU05862, NCU05546, NCU03789, NCU07918, NCU05735, NCU00711, NCU00875, NCU00857, NCU02655, NCU02562, NCU09458 -> Sphingolipid de novo biosynthesis, and Glutathione conjugation
NCU10910, NCU04322, NCU04418, NCU04391, NCU04886, NCU07740, NCU09551, NCU09172, NCU06077, NCU06040, NCU05862, NCU05546, NCU07918, NCU05735, NCU00711, NCU00875, NCU00857, NCU02655, NCU02562, NCU09458 -> Sphingolipid de novo biosynthesis, and Fungal trichothecene efflux pump (TRI12)
NCU04322, NCU04418, NCU04886, NCU09551, NCU09172, NCU06077, NCU06040, NCU05546, NCU07918, NCU00857, NCU02655, NCU02562 -> Sphingolipid de novo biosynthesis, and Fungal trichothecene efflux pump (TRI12)
NCU04418, NCU09172, NCU06077, NCU06040, NCU05546, NCU07918, NCU02655 -> Sphingolipid de novo biosynthesis
NCU03549, NCU08774, NCU01673, NCU03550, NCU03577, NCU01585, NCU01840, NCU04386, NCU07364, NCU09527, NCU06099, NCU05569, NCU06957, NCU01982, NCU00921, NCU00960, NCU08337, NCU16722, NCU04340, NCU16891, NCU16391, NCU01668 -> Mostly uncharacterized, incl. Tag1, and Eukaryotic translation initiation factor eIF2A
NCU08774, NCU03577, NCU01840, NCU09527, NCU05569, NCU06957, NCU01982, NCU00960, NCU08337, NCU16722, NCU04340, NCU16391 -> Mostly uncharacterized, incl. Response to mechanical stimulus, and Mitochondrial RNA modification
NCU09527, NCU05569, NCU06957, NCU01982, NCU16722 -> Mixed, incl. O-acetyltransferase activity
NCU03549, NCU01673, NCU03550, NCU04386, NCU07364, NCU00921 -> Mixed, incl. Maintenance of rDNA, and Rpd3L complex
NCU11040, NCU03569, NCU01608, NCU01698, NCU07158, NCU03807, NCU09634, NCU04082, NCU00074, NCU04409, NCU07814, NCU07558, NCU02304, NCU02271, NCU06101, NCU05635, NCU05227, NCU07972, NCU03296, NCU08370, NCU02705, NCU00676, 80A10.210, NCU06076, NCU04347 -> Mixed, incl. Proton-transporting ATP synthase complex assembly, and RMND1/Sif2-Sif3/Mrx10, DUF155
NCU11040, NCU01608, NCU01698, NCU03807, NCU09634, NCU07814, NCU07558, NCU02271, NCU06101, NCU05227, NCU07972, NCU08370, 80A10.210, NCU06076, NCU04347 -> Mixed, incl. RMND1/Sif2-Sif3/Mrx10, DUF155, and Radical SAM superfamily
NCU10697, NCU11261, NCU08953, NCU03747, NCU08440, NCU05389, NCU06897, NCU02237, NCU02357, NCU05165, NCU05208, NCU07984, NCU08413, NCU03248, NCU01496, NCU01366, NCU07933, NCU06963 -> Mixed, incl. Las1 complex, and deSUMOylase activity
NCU11040, NCU03807, NCU05227, NCU07972, 80A10.210 -> Proteasome assembly, and Positive regulation of DNA-templated transcription, initiation
NCU01698, NCU07814, NCU07558, NCU02271, NCU06101, NCU08370, NCU06076 -> Mixed, incl. RMND1/Sif2-Sif3/Mrx10, DUF155, and 4F5 protein related disordered region
NCU03569, NCU07158, NCU04082, NCU00074, NCU04409, NCU02304, NCU05635, NCU03296, NCU02705, NCU00676 -> Proton-transporting ATP synthase complex assembly, and Fertilization
NCU04082, NCU02304, NCU03296, NCU02705, NCU00676 -> Proton-transporting ATP synthase complex assembly
NCU03569, NCU07158, NCU00074, NCU04409, NCU05635 -> Mixed, incl. Fertilization, and Amino acid transmembrane transport
NCU11261, NCU03747, NCU05389, NCU02237, NCU02357, NCU07984, NCU03248, NCU01496, NCU01366, NCU06963 -> Mixed, incl. Las1 complex, and deSUMOylase activity
NCU11312, NCU02975, NCU01393, NCU01724, ena-1, NCU07197, NCU06713, NCU04207, NCU04188, NCU03670, stk-55, NCU08490, hak-1, trk, NCU02826, NCU00430, NCU00453, NCU00121, NCU06444, npc-2, NCU04065, NCU00306, NCU09992, NCU07350, NCU08974, NCU07536, NCU08221, NCU02456, NCU08178, NCU08166, NCU02359, NCU09794, NCU07129, NCU07127, NCU07068, NCU05201, NCU06328, NCU06294, NCU06968, NCU07995, NCU08522, NCU03312, NCU00854, mrs2, NCU02504, NCU08349, NCU03217, NCU01879, B8G12.220, yop-1, msp-45, sey1, NCU00161, NCU05776, NCU12156, NCU12033, NCU06624, NCU04486, NCU01852, NCU02124 -> Mixed, incl. Solute:cation antiporter activity, and Cellular metal ion homeostasis
NCU02975, NCU01724, ena-1, NCU04207, NCU03670, stk-55, NCU08490, hak-1, trk, NCU02826, NCU00430, NCU00453, NCU00121, NCU06444, NCU04065, NCU00306, NCU07350, NCU08974, NCU07536, NCU08221, NCU02456, NCU08166, NCU09794, NCU07129, NCU07127, NCU07068, NCU05201, NCU06328, NCU06294, NCU07995, NCU08522, NCU00854, NCU02504, NCU08349, NCU03217, B8G12.220, NCU00161, NCU05776, NCU12156, NCU06624, NCU04486, NCU02124 -> Mixed, incl. Solute:cation antiporter activity, and Cellular potassium ion homeostasis
NCU02975, NCU01724, ena-1, NCU04207, NCU03670, stk-55, NCU08490, hak-1, trk, NCU02826, NCU00430, NCU00453, NCU00121, NCU06444, NCU04065, NCU00306, NCU08221, NCU02456, NCU09794, NCU07129, NCU07127, NCU07068, NCU05201, NCU06328, NCU06294, NCU08522, NCU00854, NCU08349, NCU03217, NCU05776, NCU12156, NCU06624, NCU02124 -> Mixed, incl. Cellular potassium ion homeostasis, and Solute:cation antiporter activity
NCU01724, ena-1, NCU04207, NCU03670, stk-55, NCU08490, hak-1, trk, NCU02826, NCU00430, NCU00453, NCU00121, NCU06444, NCU04065, NCU00306, NCU02456, NCU09794, NCU07129, NCU07068, NCU05201, NCU06328, NCU06294, NCU08522, NCU08349, NCU03217, NCU05776, NCU12156, NCU06624 -> Mixed, incl. Cellular potassium ion homeostasis, and Solute:cation antiporter activity
NCU01724, ena-1, NCU04207, NCU03670, stk-55, NCU02826, NCU00430, NCU00453, NCU00121, NCU06444, NCU02456, NCU09794, NCU07068, NCU05201, NCU08349, NCU03217, NCU12156, NCU06624 -> Mixed, incl. Solute:proton antiporter activity, and Mechanosensitive ion channel
NCU01724, ena-1, NCU04207, NCU03670, stk-55, NCU02826, NCU00430, NCU00453, NCU02456, NCU07068, NCU03217, NCU12156 -> Mixed, incl. Sodium:proton antiporter activity, and Mechanosensitive ion channel
NCU04207, NCU03670, stk-55, NCU02456, NCU07068 -> Mechanosensitive ion channel, and Cation transporter
NCU01724, ena-1, NCU02826, NCU00453, NCU03217 -> Sodium:proton antiporter activity, and LETM1/MDM38-like
